One subsystem of EMBL GEMs Roseibaca calidilacus HL 91, a genome-scale metabolic model of Roseibaca calidilacus HL 91: 4 reactions and 4 genes.
The model file names no subsystems; reactions are grouped by the subsystem or pathway that their identifiers have in BiGG, VMH, KEGG or MetaCyc, so a group may be only a fragment of its pathway.

1. Methylglyoxal synthase, EC 4.2.3.3
   Dihydroxyacetone phosphate → Methylglyoxal + Phosphate  (cytosol)
   Genes: none (spontaneous)

2. Aldose reductase (methylglyoxal), EC 1.1.1.-
   H+ + Methylglyoxal + NADPH → Acetol + NADP+  (cytosol)
   Genes: WP_072244750.1

3. Lactoylglutathione lyase, EC 4.4.1.5
   Reduced glutathione + Methylglyoxal → (R)-S-Lactoylglutathione  (cytosol)
   Genes: WP_072245791.1 or WP_072246734.1

4. Hydroxyacylglutathione hydrolase, EC 3.1.2.6
   H2O + (R)-S-Lactoylglutathione → Reduced glutathione + H+ + D-Lactate  (cytosol)
   Genes: WP_072246962.1

Genes: WP_072244750.1, WP_072246962.1, WP_072245791.1, WP_072246734.1

Subsystem: Methylglyoxal Metabolism